# Mtif2
Organism: Mus musculus (translated from human by orthology)
Evidence: text mining, prediction, high-throughput screens or automatic expansion of pathway diagrams; not curated as such by hand
Identifier: Q91YJ5
Protein name: Translation initiation factor IF-2, mitochondrial

Text-mined or predicted regulation:
1. Nfe2l2 (Nuclear factor erythroid 2-related factor 2) induces transcription of Mtif2 [ExTRI; PMID 17161026]
2. Transcription factors without a cited paper, each regulates transcription of Mtif2: Cebpa, Ctcf, E2f1, Ets1, Foxa1, Hnf4a, Stat1 [PAZAR, DoRothEA confidence D]; Elf1, Gabpa [ENCODE-proximal]; Zbtb11 [ReMap, DoRothEA confidence D]